# Cobalamin transport and metabolism - Candidatus Methylopumilus universalis
KEGG pathway muv04980
Organism: Candidatus Methylopumilus universalis (Prokaryotes > Bacteria > Betaproteobacteria > Methylopumilus)
Projected from a reference pathway through KEGG orthologs, so not all of it need apply to this organism.
Only part of this genome's gene assignments is listed here.
Class: Organismal Systems > Digestive system

## Genes
* metH (FIT94_06225): 5-methyltetrahydrofolate--homocysteine methyltransferase [K00548; EC 2.1.1.13]
